Glutamine biosynthesis in Thermogutta terrifontis R1

Genome GCF_002277955.1 (Planctomycetota); 5 of 6 orthologous groups present.

- GlnA, Glutamine synthetase (COG0174; EC 6.3.1.2): THTE_RS05975 (WP_095414577.1, 470 aa)
  L-glutamate + NH4(+) + ATP = L-glutamine + ADP + phosphate + H(+)
- GltB1, Glutamate synthase domain 1 (COG0067; EC 1.4.1.13): THTE_RS02350 (WP_207651759.1, 1523 aa)
  2 L-glutamate + NADP(+) = L-glutamine + 2-oxoglutarate + NADPH + H(+)
- GltB2, Glutamate synthase domain 2 (COG0069; EC 1.4.1.13): THTE_RS00430 (WP_095413569.1, 548 aa), THTE_RS02350 (WP_207651759.1, 1523 aa)
  2 L-glutamate + NADP(+) = L-glutamine + 2-oxoglutarate + NADPH + H(+)
- GltB3, Glutamate synthase domain 3 (COG0070; EC 1.4.1.13): THTE_RS02350 (WP_207651759.1, 1523 aa)
  2 L-glutamate + NADP(+) = L-glutamine + 2-oxoglutarate + NADPH + H(+)
- GltD, NADPH-dependent glutamate synthase small chain (COG0493; EC 1.4.1.13): THTE_RS02355 (WP_095413929.1, 490 aa), THTE_RS05715 (WP_168175791.1, 638 aa), THTE_RS11255 (WP_095415531.1, 1049 aa), THTE_RS12105 (WP_095415681.1, 548 aa)
  2 L-glutamate + NADP(+) = L-glutamine + 2-oxoglutarate + NADPH + H(+)
Not found in this genome: GdhA (COG0334)
